Organism: Dysosmobacter welbionis. Proteins placed by automatic annotation (unreviewed entries).

Sub-pathway: acetyl-CoA from myo-inositol
Step 2 of 7: myo-inosose-2 dehydratase (EC 4.2.1.44). Genes: iolE (EIO64_14140, A0A4D7B1M3)
  scyllo-inosose = 3D-3,5/4-trihydroxycyclohexane-1,2-dione + H2O [RHEA:14065]

Pathway: myo-inositol degradation into acetyl-CoA (polyol metabolism) in Dysosmobacter welbionis.
